Organism: Diaporthe ampelina. Proteins placed by automatic annotation (unreviewed entries).

Sub-pathway: dimethylallyl diphosphate from isopentenyl diphosphate
Step 1 of 1: isopentenyl-diphosphate Delta-isomerase (EC 5.3.3.2). Genes: UCDDA912_g03093 (A0A0G2FSA4)
  isopentenyl diphosphate = dimethylallyl diphosphate [RHEA:23284]

Pathway: dimethylallyl diphosphate biosynthesis (isoprenoid biosynthesis) in Diaporthe ampelina.
